Secondary metabolism > phenolics > flavonoid biosynthesis > flavones
Tripterygium wilfordii, MapMan bin assignment (PLAZA 5.0)

Identifier: 9.2.2.4
Parent bin: Secondary metabolism > phenolics > flavonoid biosynthesis
Child terms with annotated genes: Secondary metabolism > phenolics > flavonoid biosynthesis > flavones > type-I flavone synthase (2)

Secondary metabolism > phenolics > flavonoid biosynthesis > flavones > type-I flavone synthase (2):
TWI23G1114, TWI39G0167
